Organism: Hephaestia caeni. Proteins placed by automatic annotation (unreviewed entries).

Sub-pathway: L-isoleucine from 2-oxobutanoate
Step 1 of 4: acetolactate synthase (EC 2.2.1.6). Genes: DFR49_3954 (A0A397NGQ1), DFR49_3955 (A0A397NTC9)
  2 pyruvate + H(+) = (2S)-2-acetolactate + CO2 [RHEA:25249]
Step 2 of 4: ketol-acid reductoisomerase (NADP(+)) (EC 1.1.1.86); ketol-acid reductoisomerase [NAD(P)(+)] (EC 1.1.1.383). Genes: ilvC (DFR49_3956, A0A397NGM0)
  (2R)-2,3-dihydroxy-3-methylbutanoate + NADP(+) = (2S)-2-acetolactate + NADPH + H(+) [RHEA:22068]
  (2R,3R)-2,3-dihydroxy-3-methylpentanoate + NADP(+) = (S)-2-ethyl-2-hydroxy-3-oxobutanoate + NADPH + H(+) [RHEA:13493]
Step 3 of 4: dihydroxy-acid dehydratase (EC 4.2.1.9). Genes: ilvD (DFR49_0417, A0A397PD93), ilvD (DFR49_1256, A0A397PKQ6)
  (2R,3R)-2,3-dihydroxy-3-methylpentanoate = (S)-3-methyl-2-oxopentanoate + H2O [RHEA:27694]
  (2R)-2,3-dihydroxy-3-methylbutanoate = 3-methyl-2-oxobutanoate + H2O [RHEA:24809]
Step 4 of 4: branched-chain-amino-acid transaminase (EC 2.6.1.42). Genes: DFR49_1515 (A0A397PD32)
  L-leucine + 2-oxoglutarate = 4-methyl-2-oxopentanoate + L-glutamate [RHEA:18321]
  L-valine + 2-oxoglutarate = 3-methyl-2-oxobutanoate + L-glutamate [RHEA:24813]
  L-isoleucine + 2-oxoglutarate = (S)-3-methyl-2-oxopentanoate + L-glutamate [RHEA:24801]

Pathway: L-isoleucine biosynthesis (amino-acid biosynthesis) in Hephaestia caeni.
